L-proline degradation into L-glutamate in Mycolicibacterium madagascariense

Class: Amino-acid degradation. Proteins placed by automatic annotation (unreviewed entries).

Sub-pathway: L-glutamate from L-proline
Step 1 of 2: proline dehydrogenase (EC 1.5.5.2). Genes: MMAD_41810 (A0A7I7XL19)
  L-proline + a quinone = (S)-1-pyrroline-5-carboxylate + a quinol + H(+) [RHEA:23784]
Step 2 of 2: L-glutamate gamma-semialdehyde dehydrogenase (EC 1.2.1.88). Genes: pruA (MMAD_41820, A0A7I7XL14)
  L-glutamate 5-semialdehyde + NAD(+) + H2O = L-glutamate + NADH + 2 H(+) [RHEA:30235]
